L-phenylalanine degradation in Psychrobacter nivimaris

Class: Amino-acid degradation. Proteins placed by automatic annotation (unreviewed entries).

Sub-pathway: acetoacetate and fumarate from L-phenylalanine
Step 1 of 6: phenylalanine 4-monooxygenase (EC 1.14.16.1). Genes: FQV37_516 (A0A6N7C206)
  (6R)-L-erythro-5,6,7,8-tetrahydrobiopterin + L-phenylalanine + O2 = (4aS,6R)-4a-hydroxy-L-erythro-5,6,7,8-tetrahydrobiopterin + L-tyrosine [RHEA:20273]

Not placed at a step:
Other members. Genes: FQV37_520 (A0A6N7BYQ5)
